Arginine biosynthesis in Marinitoga piezophila KA3

Genome GCF_000255135.1 (Thermotogota); 3 of 12 orthologous groups present.

- ArgD, Acetylornithine aminotransferase (COG4992; EC 2.6.1.11;EC 2.6.1.17): MARPI_RS02850 (WP_014296092.1, 379 aa)
- ArgE, Acetylornithine deacetylase (COG0624; EC 3.5.1.16): MARPI_RS04680 (WP_014296440.1, 407 aa), MARPI_RS08375 (WP_014297165.1, 398 aa), MARPI_RS09365 (WP_014297352.1, 448 aa)
- ArgF, Ornithine carbamoyltransferase (COG0078; EC 2.1.3.3): MARPI_RS03335 (WP_014296187.1, 326 aa), MARPI_RS08370 (WP_014297164.1, 331 aa)
Not found in this genome: ArgA (COG1246), ArgJ (COG1364), ArgB (COG0548), ArgC (COG0002), ArgD (COG0160), CarA (COG0505), CarB (COG0458), ArgG (COG0137), ArgH (COG0165)
